Amino acid metabolism > biosynthesis > glutamate family > glutamate-derived amino acids > arginine > argininosuccinate lyase
Cardamine hirsuta, MapMan bin assignment (PLAZA 5.0)

Identifier: 4.1.1.1.2.4
Parent bin: Amino acid metabolism > biosynthesis > glutamate family > glutamate-derived amino acids > arginine

Genes assigned to this bin (1):
- CARHR202370
